EMBL GEMs Devosia crocina IPL20: Reactions with no subsystem
Organism: Devosia crocina IPL20
16 reactions and 8 genes.

1. Alcohol dehydrogenase (propanol) (ALCD3), EC 1.1.1.202
   NAD+ + 1-Propanol ⇌ H+ + NADH + Propanal  (cytosol)
   Genes: WP_092426512.1

2. Glutaredoxin reductase (GRXR), EC 1.8.4.2
   Glutaredoxin (oxidized) + 2 Reduced glutathione → Glutaredoxin (reduced) + Oxidized glutathione  (cytosol)
   Genes: WP_092422110.1 or WP_092425408.1

3. SCYSSL (SCYSSL_1)
   2 Reduced glutathione + S-Sulfo-L-cysteine ⇌ L-Cysteine + Oxidized glutathione + H+ + Sulfite  (cytosol)

4. Biomass reaction (Growth)
   0.000215957 10-Formyltetrahydrofolate + 0.497466 L-Alanine + 0.000215957 S-Adenosyl-L-methionine + 0.286451 L-Arginine + 0.233442 L-Asparagine + 0.233442 L-Aspartate + 52.4155 ATP + 0.00504062 Calcium + 0.00504062 Chloride + 0.000557809 CoA + 9.68419e-05 Co2+ + 0.129292 CTP + 0.000686609 Cu2+ + 0.0886878 L-Cysteine + 0.0253397 DATP + 0.0261638 DCTP + 0.0261638 DGTP + 0.0253397 DTTP + 0.000215957 FAD + 0.00650293 Fe2+ + 0.00756142 Fe3+ + 0.254849 L-Glutamine + 0.254849 L-Glutamate + 0.59329 Glycine + 0.208303 GTP + 47.0666 H2O + 0.0917461 L-Histidine + 0.281354 L-Isoleucine + 0.189029 Potassium + 0.436303 L-Leucine + 0.332324 L-Lysine + 0.148832 L-Methionine + 0.00840103 Magnesium + 0.000215957 5,10-Methylenetetrahydrofolate + 0.000669178 Mn2+ + 9.68419e-05 Menaquinol 8 + 0.00177318 NAD+ + 0.000432883 NADP+ + 0.179414 L-Phenylalanine + 0.214074 L-Proline + 0.000215957 Pyridoxal 5'-phosphate + 0.000215957 Riboflavin + 0.208977 L-Serine + 0.004201 Sulfate + 0.000215957 5,6,7,8-Tetrahydrofolate + 0.000215957 Thiamine diphosphate + 0.245675 L-Threonine + 0.0550478 L-Tryptophan + 0.133541 L-Tyrosine + 0.0968419 Undecaprenyl-diphospho-N-acetylmuramoyl-(N-acetylglucosamine)-L-ala-D-glu-meso-2,6-diaminopimeloyl-D-ala-D-ala + 0.139553 UTP + 0.409798 L-Valine + 0.000330231 Zinc → 52.2462 ADP + 52.2462 H+ + 52.242 Phosphate + 0.749462 Diphosphate  (cytosol)

5. IMP cyclohydrolase (ICH), EC 3.5.4.10
   5-Formamido-1-(5-phospho-D-ribosyl)imidazole-4-carboxamide → H2O + IMP  (cytosol)
   Genes: WP_092425836.1

6. 3-ketoacyl-CoA thiolase (KAT2), EC 2.3.1.9
   3-Oxohexanoyl-CoA + CoA → Acetyl-CoA + Butanoyl-CoA  (cytosol)
   Genes: WP_092419371.1

7. Pyruvate synthase (POR_2)
   CoA + Pyruvate + Ferredoxin (oxidized form 4:2) ⇌ Acetyl-CoA + CO2 + H+ + Ferredoxin (reduced form 4:2)  (cytosol)

8. 3-ketoacyl-CoA thiolase (KAT3), EC 2.3.1.9
   3-Oxooctanoyl-CoA + CoA → Acetyl-CoA + Hexanoyl-CoA (n-C6:0CoA)  (cytosol)
   Genes: WP_092419371.1

9. 3-ketoacyl-CoA thiolase (KAT4), EC 2.3.1.9
   3-Oxodecanoyl-CoA + CoA → Acetyl-CoA + Octanoyl-CoA (n-C8:0CoA)  (cytosol)
   Genes: WP_092419371.1

10. 3-ketoacyl-CoA thiolase (KAT5), EC 2.3.1.9
   3-Oxododecanoyl-CoA + CoA → Acetyl-CoA + Decanoyl-CoA (n-C10:0CoA)  (cytosol)
   Genes: WP_092419371.1

11. 3-ketoacyl-CoA thiolase (KAT6), EC 2.3.1.9
   3-Oxotetradecanoyl-CoA + CoA → Acetyl-CoA + Dodecanoyl-CoA (n-C12:0CoA)  (cytosol)
   Genes: WP_092419371.1

12. 3-ketoacyl-CoA thiolase (KAT7), EC 2.3.1.9
   3-Oxohexadecanoyl-CoA + CoA → Acetyl-CoA + Tetradecanoyl-CoA (n-C14:0CoA)  (cytosol)
   Genes: WP_092419371.1

13. KDOCT, EC 2.7.7.38
   CTP + 3-Deoxy-D-manno-2-octulosonate → CMP-3-deoxy-D-manno-octulosonate + Diphosphate  (cytosol)

14. Phosphoglycerate kinase (PGK_1)
   3-Phospho-D-glyceroyl phosphate + ADP ⇌ 3-Phospho-D-glycerate + ATP  (cytosol)
   Genes: WP_092419651.1

15. Succinyldiaminopimelate transaminase (SDPTAi), EC 2.6.1.17
   L-Glutamate + N-Succinyl-2-L-amino-6-oxoheptanedioate → 2-Oxoglutarate + N-Succinyl-LL-2,6-diaminoheptanedioate  (cytosol)
   Genes: WP_092427193.1

16. Xylose isomerase (XYLI2i), EC 5.3.1.5
   D-Fructose → D-Glucose  (cytosol)
   Genes: WP_092426079.1

Genes: WP_092426512.1, WP_092422110.1, WP_092425408.1, WP_092425836.1, WP_092419371.1, WP_092419651.1, WP_092427193.1, WP_092426079.1